Pentose and glucuronate interconversion in Sphingomonas gilva

Class: Carbohydrate metabolism. Proteins placed by automatic annotation (unreviewed entries).

Member: glucuronate isomerase (EC 5.3.1.12). Genes: uxaC (D1610_13310, A0A396S038)
  D-glucuronate = D-fructuronate [RHEA:13049]
  aldehydo-D-galacturonate = keto-D-tagaturonate [RHEA:27702]
Member: mannonate dehydratase (EC 4.2.1.8). Genes: D1610_08920 (A0A396RMH9), D1610_11030 (A0A396RQB6)
  D-mannonate = 2-dehydro-3-deoxy-D-gluconate + H2O [RHEA:20097]
